Hexose metabolism in Actinacidiphila yanglinensis

Class: Carbohydrate metabolism. Proteins placed by automatic annotation (unreviewed entries).

Member: aldose 1-epimerase (EC 5.1.3.3). Genes: SAMN05216223_120135 (A0A1H6DWY5)
  alpha-D-glucose = beta-D-glucose [RHEA:10264]
